Regulon: 473024 targets
Species: Arabidopsis lyrata
Database: PlantRegMap
Method: promoter scan with the factor's binding motif, no further support

Genes with the motif in their promoter (1818):
919090, 892895, 491811, 946100, 481108, 913460, 923726, 888976, 488242, 927285, 476900, 912807, 936481, 923591, 342721, 327889, 936637, 471551, 894335, 495215, 314229, 946806, 359639, 324794, 950858,
927661, 923779, 922408, 944690, 479971, 949660, 487534, 951661, 930194, 927870, 475991, 900219, 924952, 925133, 496620, 489157, 938486, 356399, 946475, 342720, 915958, 497320, 336890, 934908, 942000,
947222, 470196, 906174, 489817, 314546, 494259, 945574, 318458, 891098, 350216, 359469, 484369, 920383, 489028, 477588, 474774, 941522, 478161, 926293, 908653, 480637, 942336, 334804, 495669, 920273,
947245, 947595, 319217, 930144, 927157, 495879, 491623, 944302, 492520, 483606, 342752, 933061, 347129, 936864, 944077, 895453, 490815, 916008, 938126, 941230, 891028, 920737, 950645, 950963, 896244,
473884, 930062, 491167, 939543, 887940, 936492, 900404, 913606, 904144, 475091, 471977, 494333, 921165, 929977, 485811, 940592, 935396, 943245, 472752, 475088, 483772, 893002, 939352, 921752, 920924,
476577, 470202, 929682, 900248, 891076, 471880, 938278, 944003, 921398, 326521, 893757, 344210, 475737, 903036, 919374, 925260, 923506, 474162, 913131, 894054, 492503, 481407, 890697, 494886, 345328,
927394, 480308, 947828, 941198, 342703, 470774, 319240, 489787, 319567, 333399, 906101, 314878, 897711, 485217, 478449, 342328, 935988, 951425, 925354, 936669, 313993, 342232, 899620, 950541, 887947,
931631, 895852, 496148, 359733, 494165, 488501, 932325, 330947, 923482, 887747, 920711, 930148, 471138, 947874, 338567, 932464, 906015, 935759, 940076, 471958, 921121, 915059, 357174, 915342, 346452,
489488, 943829, 924078, 951075, 919381, 486909, 470240, 935987, 488733, 890692, 896941, 470629, 947180, 948446, 472432, 494427, 926455, 915338, 478737, 476197, 931756, 479308, 934346, 901922, 474040,
927017, 470049, 486111, 470600, 913534, 946451, 479759, 945414, 929564, 944074, 320744, 919679, 903601, 479810, 485009, 316331, 945082, 479958, 330665, 900701, 912506, 946241, 922812, 896757, 942768,
475772, 925338, 481721, 936995, 339408, 492718, 915959, 471475, 353527, 945706, 490508, 491780, 324780, 902586, 908084, 325212, 492378, 483764, 472563, 342398, 892225, 887593, 950810, 331183, 473468,
952276, 343256, 474241, 472549, 930544, 952590, 952422, 947205, 482633, 933791, 944847, 951637, 475803, 919346, 934018, 919422, 925995, 472587, 949410, 319024, 347431, 479732, 483580, 331394, 482891,
943647, 939229, 483429, 483610, 481263, 490593, 924516, 481903, 920544, 496047, 947025, 900568, 914217, 337067, 900473, 908965, 932931, 895426, 359650, 473876, 942841, 950998, 485314, 949926, 941313,
913598, 482130, 936569, 931419, 891137, 929111, 332990, 489806, 323833, 313917, 900119, 927082, 949712, 942962, 938899, 936568, 913909, 486108, 931351, 949031, 931939, 887948, 927583, 355279, 899542,
926073, 920406, 934676, 320206, 936491, 894491, 939524, 887794, 485868, 351375, 930461, 948432, 322272, 931106, 949096, 476238, 492693, 939752, 473867, 485482, 473931, 928432, 935868, 940574, 943213,
491792, 487925, 952175, 950727, 930355, 919859, 934005, 477069, 887679, 311482, 480711, 330218, 951973, 889956, 494821, 942407, 896306, 488028, 343571, 896100, 926321, 942249, 945679, 919120, 913849,
941802, 916553, 906345, 472130, 930310, 896721, 479138, 477298, 322019, 326334, 486521, 942029, 473992, 473775, 946828, 473345, 891933, 952200, 317083, 335029, 896454, 471979, 913483, 948844, 939849,
486171, 921128, 922379, 897634, 349774, 497273, 333237, 922049, 930004, 916259, 888335, 313246, 945854, 893406, 485221, 944135, 930294, 475086, 951503, 327188, 927779, 936987, 478996, 951409, 938644,
932568, 492776, 926322, 935365, 495973, 471841, 939178, 941395, 935176, 324546, 929884, 933869, 483392, 488687, 485593, 950384, 915963, 911216, 950859, 897358, 939289, 470924, 901208, 936762, 944125,
336994, 476614, 950719, 353131, 944516, 943990, 911072, 359775, 934772, 496290, 946091, 476843, 492240, 485940, 485145, 486728, 933450, 945138, 486048, 947151, 474427, 335156, 888342, 473486, 938635,
924251, 477952, 935507, 897537, 923881, 944075, 314605, 944766, 948992, 312599, 473316, 322499, 939120, 950964, 924683, 923365, 949594, 470335, 482537, 944158, 920833, 922568, 900567, 938731, 942583,
930395, 910099, 483863, 914878, 339406, 487347, 487887, 480844, 487170, 352166, 482401, 346618, 472490, 946141, 942558, 939034, 491116, 471960, 493354, 931006, 478970, 492923, 336806, 952513, 948084,
915087, 940275, 933133, 491720, 489947, 325255, 938432, 951308, 479804, 906268, 470418, 952388, 330601, 891524, 316160, 916527, 329048, 946237, 952205, 483497, 887666, 940570, 493524, 928366, 938727,
908195, 496643, 358227, 491342, 486769, 915141, 359594, 339915, 919738, 478948, 353659, 943587, 321151, 923596, 477087, 487274, 314745, 947574, 353746, 939666, 916639, 484805, 471306, 356106, 907180,
484112, 347008, 327206, 911600, 486019, 927748, 313108, 932721, 342914, 915237, 928630, 486344, 906696, 944750, 918672, 476701, 930455, 932428, 334850, 470736, 943526, 476128, 952450, 944744, 902344,
323005, 932711, 921530, 486907, 922723, 473063, 486587, 901220, 931392, 359756, 482498, 907764, 335308, 943674, 482966, 944646, 485127, 942769, 923753, 943992, 351631, 950504, 923366, 488135, 490032,
492802, 489995, 929630, 922054, 943620, 939270, 484328, 938193, 481650, 951681, 905065, 495663, 919005, 488819, 336209, 895867, 933901, 942741, 326528, 948445, 336756, 492664, 934663, 937948, 357005,
945550, 930229, 927538, 345468, 342350, 311738, 916294, 921381, 486999, 932133, 915038, 951802, 474889, 930898, 926612, 907632, 337343, 926836, 916017, 949999, 476515, 320007, 949517, 914882, 483156,
947181, 314657, 922573, 895406, 323710, 931256, 951890, 929694, 941190, 895419, 926663, 947638, 926536, 470090, 311427, 474271, 913642, 474546, 889070, 921747, 939353, 924660, 916250, 341965, 928122,
932406, 947009, 932036, 355235, 918657, 480956, 494386, 314421, 923090, 339532, 918311, 497263, 950366, 474687, 940650, 944439, 946418, 924531, 481450, 934932, 932913, 946710, 486522, 925128, 333566,
477351, 312224, 906790, 492780, 924499, 496513, 917136, 916728, 952352, 494218, 948014, 346360, 935688, 346283, 485820, 936820, 487250, 939503, 484298, 907367, 315925, 947150, 483154, 930428, 900835,
333980, 907271, 913604, 474136, 889656, 919726, 474215, 923962, 896724, 313639, 899726, 906318, 928586, 893609, 943669, 495572, 320761, 484442, 476609, 474557, 322277, 919181, 942959, 479845, 344113,
488480, 937685, 915326, 904106, 952082, 349529, 895520, 943323, 490539, 495306, 936004, 948601, 939182, 947213, 485157, 921503, 930742, 924530, 470745, 477436, 473098, 900335, 323545, 941071, 473850,
487251, 902782, 927520, 341076, 478787, 311471, 329091, 337393, 929488, 905365, 941077, 899295, 340294, 352016, 936544, 897123, 925138, 933776, 481927, 887669, 474138, 926279, 493583, 913410, 923147,
486264, 888825, 324508, 493763, 923193, 952415, 906155, 902574, 950865, 314877, 357626, 351855, 923557, 491684, 932329, 930422, 475826, 927413, 480422, 329577, 952131, 897115, 935730, 916896, 937426,
483376, 497302, 486428, 339433, 947367, 480498, 943283, 493967, 470259, 913240, 931525, 474203, 477718, 929273, 897252, 944141, 935572, 923317, 926155, 356527, 482919, 923386, 495147, 929135, 483352,
356728, 952076, 896524, 912837, 925994, 949189, 472079, 342684, 354569, 933265, 897833, 944964, 916555, 901754, 942705, 482244, 491905, 482494, 492779, 489724, 909249, 909573, 923150, 896310, 945275,
926011, 925196, 486213, 925046, 945240, 887597, 926128, 472189, 947076, 921362, 887599, 471687, 926115, 896760, 929099, 939607, 943991, 933612, 923618, 940604, 484183, 494089, 887811, 935117, 481209,
319176, 943830, 480853, 338769, 941410, 911526, 915117, 344395, 912062, 347425, 485477, 915590, 899689, 479052, 479972, 905301, 486830, 486294, 493314, 475177, 921363, 490601, 938506, 900218, 900387,
342719, 476307, 890303, 356437, 927446, 354574, 490739, 916828, 920365, 909351, 919690, 949598, 328776, 492869, 925053, 906919, 476958, 330877, 484262, 475376, 899744, 349540, 494579, 475202, 487481,
951415, 905733, 470764, 942910, 891114, 927491, 924459, 488304, 947748, 473996, 496052, 336820, 490246, 940242, 887959, 950202, 318699, 481294, 903082, 930029, 907276, 952201, 359313, 889838, 895396,
913003, 480456, 493953, 935986, 933228, 495199, 937789, 472969, 336206, 938515, 906361, 485125, 493316, 905736, 328078, 478254, 342718, 349579, 334363, 472658, 928256, 900035, 947562, 932903, 487069,
477863, 949959, 479938, 915612, 489762, 929883, 918788, 344955, 943625, 470213, 328030, 491014, 949422, 339748, 934220, 939883, 928336, 936256, 491985, 950365, 497341, 495296, 344590, 929045, 911743,
479524, 924153, 945285, 317739, 323685, 947898, 921545, 930445, 915740, 324578, 490642, 487803, 483467, 492998, 941200, 952629, 942928, 332808, 478636, 488489, 494572, 924047, 921494, 900542, 909840,
482761, 475032, 924478, 312580, 482330, 936255, 918995, 928910, 897457, 927139, 473645, 493518, 470476, 485206, 318914, 932247, 474214, 897335, 914986, 952301, 480636, 352092, 924583, 485452, 894454,
358506, 951803, 922355, 494358, 472840, 929889, 928875, 482682, 490930, 474268, 926656, 943626, 312882, 919704, 923021, 948327, 475246, 946041, 484387, 483684, 910982, 949357, 478281, 946585, 920029,
481413, 925780, 944393, 941792, 930547, 952293, 939525, 331707, 335233, 948499, 912019, 492876, 887404, 891181, 497488, 470297, 946655, 951925, 488786, 483534, 473882, 891016, 908083, 480572, 476315,
312565, 492692, 920896, 899140, 312503, 476004, 921968, 358775, 323672, 487074, 937299, 889287, 897321, 481262, 910512, 944981, 934878, 480365, 891237, 917747, 906028, 926609, 950414, 355089, 490970,
486898, 905580, 314380, 494505, 484411, 925980, 908255, 914269, 948509, 474585, 887358, 490398, 493991, 952063, 948877, 471042, 916274, 942371, 472236, 948265, 330612, 352456, 492840, 935096, 496872,
903963, 942500, 485272, 906699, 944785, 944597, 490934, 941839, 337098, 932598, 890236, 332265, 470314, 918394, 940706, 484989, 913424, 952001, 329352, 496790, 493908, 938990, 897669, 320989, 495829,
914056, 921495, 892608, 482768, 317222, 890387, 948527, 914109, 898355, 925746, 919050, 944052, 335550, 478197, 947291, 488575, 354767, 905670, 932280, 945291, 350135, 951404, 474562, 490420, 924077,
938669, 341554, 484088, 481856, 888801, 338526, 950989, 478019, 917640, 495006, 893867, 347510, 947602, 941199, 950348, 315023, 952507, 325654, 907461, 951424, 903064, 333392, 894757, 927049, 909279,
327396, 319541, 892425, 902523, 942945, 915119, 475721, 925310, 935582, 887640, 937695, 353278, 355724, 339044, 475499, 323168, 907155, 333169, 494667, 947731, 887450, 935902, 338073, 352203, 314706,
940079, 932927, 483028, 316805, 482026, 939103, 323209, 933646, 346595, 920600, 897351, 925019, 929301, 339169, 921187, 495760, 942929, 952095, 477864, 495214, 936070, 950713, 355259, 948291, 930482,
928156, 942848, 474857, 326904, 941405, 942704, 921674, 936693, 897165, 494406, 341959, 930119, 887774, 926546, 889261, 911943, 899203, 899474, 328525, 311843, 948854, 891996, 492153, 323091, 942472,
471301, 915870, 892283, 947261, 917070, 356893, 949560, 947553, 931186, 930548, 942130, 475318, 332565, 948708, 472635, 494823, 472957, 342844, 359470, 932524, 942728, 948643, 935058, 497408, 917939,
940162, 921302, 321477, 941401, 904514, 941021, 925197, 925888, 938119, 927078, 470153, 895839, 329973, 322854, 938385, 894141, 924847, 952638, 476809, 471533, 492019, 313612, 897140, 944521, 474725,
940830, 923946, 343209, 950479, 480432, 934426, 935495, 932939, 935266, 493585, 482946, 936456, 952385, 476051, 919830, 921319, 938705, 930323, 473615, 345055, 919112, 475539, 891600, 924708, 947825,
934699, 909435, 898991, 950397, 344110, 493672, 922958, 491124, 311844, 905056, 470561, 480325, 484506, 929506, 931052, 312271, 928171, 472800, 490697, 491796, 948213, 930961, 897770, 477747, 311459,
942815, 943349, 322480, 945551, 945614, 947152, 908422, 900464, 929976, 909112, 473408, 493415, 932769, 947975, 931375, 490643, 937723, 331131, 946921, 948334, 479925, 895999, 927036, 479691, 471300,
495120, 323669, 480691, 492815, 473051, 346572, 472580, 489170, 357817, 328325, 496512, 322516, 897167, 337885, 317466, 325146, 935977, 949043, 943718, 926124, 903709, 906315, 495834, 939290, 950033,
934049, 932920, 898607, 495015, 935920, 350146, 481377, 475859, 942372, 474663, 902591, 948148, 916238, 483623, 343134, 359535, 945879, 950041, 894102, 318717, 887864, 927953, 948603, 487349, 947885,
332172, 900563, 947722, 927211, 479367, 931891, 480717, 910790, 473787, 933852, 948206, 497397, 312202, 897023, 490205, 470079, 923620, 473665, 480954, 924919, 937021, 474545, 921786, 893082, 924663,
941687, 356397, 480210, 918566, 344979, 908129, 895312, 938060, 921729, 916354, 483934, 338388, 473311, 329623, 922942, 476882, 936489, 496101, 930118, 952099, 912415, 925309, 952442, 488595, 485670,
482492, 489037, 487923, 900741, 948820, 952086, 358290, 907782, 496412, 898693, 937729, 946986, 939679, 891336, 312763, 492772, 930322, 937932, 919615, 897419, 949655, 481458, 942664, 949490, 335524,
323654, 924340, 926698, 476812, 321778, 484754, 922318, 489822, 483786, 891370, 473993, 473742, 898573, 346988, 490075, 944802, 339237, 936852, 352427, 952326, 900118, 938279, 344663, 354188, 470149,
931606, 930147, 492252, 487444, 915897, 476935, 472170, 940337, 482644, 935150, 483708, 938346, 941719, 917192, 484472, 477496, 944321, 471894, 332024, 945188, 474012, 349470, 912827, 349589, 912583,
480108, 928172, 485412, 949921, 893755, 947195, 921847, 922161, 928358, 950547, 921905, 942904, 896727, 336024, 353562, 919223, 489029, 912235, 910388, 908380, 936805, 932268, 892421, 887721, 906697,
931502, 472180, 474855, 945237, 948460, 887901, 913407, 338633, 897334, 949010, 497422, 926029, 472633, 949996, 933191, 923688, 472127, 925363, 320270, 949931, 492485, 472771, 933819, 894017, 481204,
929328, 495988, 470704, 901967, 920395, 925007, 922673, 478395, 478211, 893746, 322676, 895513, 895411, 493547, 944230, 937750, 896735, 932998, 932896, 928862, 914860, 359596, 478516, 921807, 930040,
495114, 951102, 470241, 479998, 354949, 484792, 492614, 337888, 479891, 930764, 490730, 900664, 894393, 896231, 494166, 497246, 489124, 313471, 351886, 487950, 485696, 488799, 919829, 334366, 939890,
351449, 488766, 472150, 936786, 497533, 922237, 890603, 477318, 943255, 926547, 923114, 358545, 480870, 887716, 937568, 891309, 491666, 333289, 905724, 952009, 891390, 488728, 947478, 894292, 952354,
930924, 911052, 931308, 347965, 905531, 935295, 490852, 495927, 354010, 932919, 918031, 897248, 947918, 921207, 920522, 487638, 479266, 919288
